Adenosylcobalamin biosynthesis in Algisphaera agarilytica

Class: Cofactor biosynthesis. Proteins placed by automatic annotation (unreviewed entries).

Sub-pathway: adenosylcobalamin from cob(II)yrinate a,c-diamide
Step 2 of 7: corrinoid adenosyltransferase (EC 2.5.1.17). Genes: HNQ40_003329 (A0A7X0LN01)
  2 cob(II)alamin + reduced [electron-transfer flavoprotein] + 2 ATP = 2 adenosylcob(III)alamin + 2 triphosphate + oxidized [electron-transfer flavoprotein] + 3 H(+) [RHEA:28671]
  2 cob(II)yrinate a,c diamide + reduced [electron-transfer flavoprotein] + 2 ATP = 2 adenosylcob(III)yrinate a,c-diamide + 2 triphosphate + oxidized [electron-transfer flavoprotein] + 3 H(+) [RHEA:11528]
